Organism: Shimia marina. Proteins placed by automatic annotation (unreviewed entries).

Sub-pathway: L-homocysteine from O-succinyl-L-homoserine
Step 1 of 1. Genes: metZ (SHM7688_01979, A0A0N7LS37)
  O-succinyl-L-homoserine + hydrogen sulfide = L-homocysteine + succinate [RHEA:27826]

Sub-pathway: L-homoserine from L-aspartate
Step 1 of 3: aspartate kinase (EC 2.7.2.4). Genes: ask (SHM7688_02332, A0A0P1FA91)
  L-aspartate + ATP = 4-phospho-L-aspartate + ADP [RHEA:23776]
Step 2 of 3: aspartate-semialdehyde dehydrogenase (EC 1.2.1.11). Genes: asd2 (SHM7688_01917, A0A0P1ERL8)
  L-aspartate 4-semialdehyde + phosphate + NADP(+) = 4-phospho-L-aspartate + NADPH + H(+) [RHEA:24284]

Sub-pathway: O-acetyl-L-homoserine from L-homoserine
Step 1 of 1: homoserine O-acetyltransferase (EC 2.3.1.31). Genes: metA (SHM7688_02567, A0A0P1FD20)
  L-homoserine + acetyl-CoA = O-acetyl-L-homoserine + CoA [RHEA:13701]

Not placed at a step:
Other members. Genes: hom (SHM7688_01667, A0A0P1EQ54)

Pathway: L-methionine biosynthesis via de novo pathway (amino-acid biosynthesis) in Shimia marina.
